Cell cycle organisation > organellar DNA replication > DNA primase and helicase (TWINKLE)
Erigeron canadensis, MapMan bin assignment (PLAZA 5.0)

Identifier: 13.5.2
Parent bin: Cell cycle organisation > organellar DNA replication

Genes assigned to this bin (1):
- ECA248G0148
